A KEGG organism pathway
Organism: Pseudomonas hefeiensis (Prokaryotes > Bacteria > other Gammaproteobacteria > Pseudomonas)
The steps and any description are KEGG's general ones. This genome's genes are matched to them by orthology.

## Reaction sequence 1
(1) UDP-glucose => UDP-glucuronate. UDP-glucose + H2O + 2 NAD+ <=> UDP-glucuronate + 2 NADH + 2 H+ (R00286, EC 1.1.1.22). Catalysed by UDPglucose 6-dehydrogenase: PSH57_14760, PSH57_19060.
(2) UDP-glucuronate <=> UDP-D-galacturonate (R01385, EC 5.1.3.6). Catalysed by UDP-glucuronate 4-epimerase: PSH57_19065.

## Further reactions
- L-Gulonate <=> L-Gulono-1,4-lactone. L-Gulono-1,4-lactone + H2O <=> L-Gulonate (R02933, EC 3.1.1.17). Catalysed by gluconolactonase: PSH57_17500.
- D-Glucarate <=> 5-Dehydro-4-deoxy-D-glucarate. D-Glucarate <=> 5-Dehydro-4-deoxy-D-glucarate + H2O (R02752, EC 4.2.1.40). Catalysed by glucarate dehydratase: gudD (PSH57_10105), PSH57_16095.
- 5-Dehydro-4-deoxy-D-glucarate <=> 2,5-Dioxopentanoate. 5-Dehydro-4-deoxy-D-glucarate <=> 2,5-Dioxopentanoate + H2O + CO2 (R02279, EC 4.2.1.41). Catalysed by 5-dehydro-4-deoxyglucarate dehydratase: kdgD (PSH57_04315), PSH57_10785, kdgD (PSH57_14670).
- 2,5-Dioxopentanoate <=> 2-Oxoglutarate. 2,5-Dioxopentanoate + NADP+ + H2O <=> 2-Oxoglutarate + NADPH + H+ (R00264, EC 1.2.1.26). Catalysed by 2,5-dioxopentanoate dehydrogenase: PSH57_13350.
- D-Glucarate <=> 2-Dehydro-3-deoxy-D-glucarate. D-Glucarate <=> 2-Dehydro-3-deoxy-D-glucarate + H2O (R08056, EC 4.2.1.40). Catalysed by glucarate dehydratase: gudD, PSH57_16095.
- D-Galacturonate => D-Galactaro-1,5-lactone. D-Galacturonate + NAD+ <=> D-Galactaro-1,5-lactone + NADH + H+ (R10841, EC 1.1.1.203). Catalysed by uronate dehydrogenase: PSH57_14325, PSH57_16595.
- D-Galactarate <=> 5-Dehydro-4-deoxy-D-glucarate. D-Galactarate <=> 5-Dehydro-4-deoxy-D-glucarate + H2O (R05608, EC 4.2.1.42). Catalysed by L-talarate/galactarate dehydratase: PSH57_25055.

Name of this pathway: Ascorbate and aldarate metabolism - Pseudomonas hefeiensis
KEGG pathway phef00053
Class: Metabolism > Carbohydrate metabolism

## Modules complete in this genome
- UDP-GlcA/GalA biosynthesis, UDP-Glc => UDP-GlcA => UDP-GalA (M00999)
